Fatty acid biosynthesis in Commensalibacter melissae

Class: Lipid metabolism. Proteins placed by automatic annotation (unreviewed entries).

Member: enoyl-[acyl-carrier-protein] reductase (NADH) (EC 1.3.1.9). Genes: DK869_06735 (A0A318N628)
  a 2,3-saturated acyl-[ACP] + NAD(+) = a (2E)-enoyl-[ACP] + NADH + H(+) [RHEA:10240]
Member: beta-ketoacyl-[acyl-carrier-protein] synthase III (EC 2.3.1.180). Genes: fabH (DK869_05105, A0A318N2K1)
  malonyl-[ACP] + acetyl-CoA + H(+) = 3-oxobutanoyl-[ACP] + CO2 + CoA [RHEA:12080]
Member: beta-ketoacyl-[acyl-carrier-protein] synthase I (EC 2.3.1.41); beta-ketoacyl-[acyl-carrier-protein] synthase II (EC 2.3.1.179). Genes: fabF (DK869_05610, A0A318MW30)
  a fatty acyl-[ACP] + malonyl-[ACP] + H(+) = a 3-oxoacyl-[ACP] + holo-[ACP] + CO2 [RHEA:22836]
  (9Z)-hexadecenoyl-[ACP] + malonyl-[ACP] + H(+) = 3-oxo-(11Z)-octadecenoyl-[ACP] + holo-[ACP] + CO2 [RHEA:55040]
Other members. Genes: acpP (DK869_05615, A0A318MVL8), accB (DK869_06810, A0A318N1P9)
